Pathway: Peroxisome - Ostreococcus tauri
KEGG pathway ota04146
Organism: Ostreococcus tauri (Eukaryotes > Plants > Green algae > Mamiellophyceae)
The steps and any description are KEGG's general ones. This genome's genes are matched to them by orthology.
Class: Cellular Processes > Transport and catabolism

Peroxisomes are essential organelles that play a key role in redox signalling and lipid homeostasis. They contribute to many crucial metabolic processes such as fatty acid oxidation, biosynthesis of ether lipids and free radical detoxification. The biogenesis of peroxisomes starts with the early peroxins PEX3, PEX16 and PEX19 and proceeds via several steps. The import of membrane proteins into peroxisomes needs PEX19 for recognition, targeting and insertion via docking at PEX3. Matrix proteins in the cytosol are recognized by peroxisomal targeting signals (PTS) and transported to the docking complex at the peroxisomal membrane. Peroxisomes' deficiencies lead to severe and often fatal inherited peroxisomal disorders (PD). PDs are usually classified in two groups. The first group is disorders of peroxisome biogenesis which include Zellweger syndrome, and the second group is single peroxisomal enzyme deficiencies.

Interactions and regulation (reference wiring, genes placed by orthology)
* Key: -> activation, -| inhibition, => induced expression, =| repressed expression, --- binding, -+- dissociation, ..> indirect effect, -/- lost interaction, ... state change.
* OT_ostta02g04710 [PEX1] is linked to OT_ostta02g00360 [PEX6] (relation type not given)
* OT_ostta10g03380 [PEX7] is linked to OT_ostta05g02540 [PEX5] (relation type not given)
* OT_ostta05g02540 [PEX5] is linked to OT_ostta01g05250 [PEX14] (relation type not given)
* OT_ostta10g01430 [PEX13] is linked to OT_ostta01g05250 [PEX14] (relation type not given)

Genes
* OT_ostta02g04070: ABC transporter, conserved site [K05677; EC 7.6.2.4]
* OT_ostta02g04710: Peroxisome biogenesis factor 1, N-terminal [K13338; EC 3.6.4.-]
* OT_ostta02g00360: ATPase, AAA-type, CDC48 [K13339; EC 3.6.4.-]
* OT_ostta10g03380: G-protein beta WD-40 repeat [K13341]
* OT_ostta05g02540: Tetratricopeptide repeat [K13342]
* OT_ostta01g05250: Peroxisomal membrane protein 14 [K13343]
* OT_ostta10g01430: unnamed product [K13344]
* OT_ostta02g04910: Peroxisome assembly protein 12 [K13345]
* OT_ostta14g00800: Zinc finger, RING/FYVE/PHD-type [K13346; EC 2.3.2.27]
* OT_ostta13g02990: Pex, N-terminal [K06664; EC 2.3.2.27, 2.3.2.36]
* OT_ostta06g00570: Mpv17/PMP22 [K13348]
* OT_ostta09g02365: Mpv17/PMP22 [K13348]
* OT_ostta01g05750: Mpv17/PMP22 [K13348]
* OT_ostta14g02340: Mitochondrial substrate/solute carrier [K13354]
* OT_ostta07g03630: Phytanoyl-CoA dioxygenase [K00477; EC 1.14.11.18]
* OT_ostta01g02650: Acyl-CoA dehydrogenase/oxidase C-terminal [K00232; EC 1.3.3.6]
* OT_ostta12g02310: Acyl-CoA oxidase/dehydrogenase, central domain [K00232; EC 1.3.3.6]
* OT_ostta06g04450: Thiolase-like, subgroup [K07513; EC 2.3.1.16]
* OT_ostta07g02020: Crotonase superfamily [K12663; EC 5.3.3.21]
* OT_ostta11g01110: ABC transporter, conserved site [K15628; EC 7.6.2.4]
* OT_ostta12g01000: AMP-dependent synthetase/ligase [K01897; EC 6.2.1.3]
* OT_ostta05g00250: AMP-dependent synthetase/ligase [K01897; EC 6.2.1.3]
* OT_ostta13g01190: NUDIX hydrolase domain-like [K17879; EC 3.6.1.77]
* OT_ostta18g01090: Pyridoxal phosphate-dependent transferase, major region, subdomain 2 [K00830; EC 2.6.1.44, 2.6.1.45, 2.6.1.51]
* OT_ostta11g00550: FAD dependent oxidoreductase [K00273; EC 1.4.3.3]
* OT_ostta07g01450: Superoxide dismutase (Cu/Zn) / superoxide dismutase copper chaperone [K04565; EC 1.15.1.1]
* OT_ostta20g00440: Superoxide dismutase (Cu/Zn) / superoxide dismutase copper chaperone [K04565; EC 1.15.1.1]
* OT_ostta04g01400: Manganese/iron superoxide dismutase, binding site [K04564; EC 1.15.1.1]
